Malonyl-CoA biosynthesis in Alkalihalophilus marmarensis DSM 21297

Class: Lipid metabolism. Proteins placed by automatic annotation (unreviewed entries).

Sub-pathway: malonyl-CoA from acetyl-CoA
Step 1 of 1: biotin carboxylase (EC 6.3.4.14). Genes: A33I_13720 (U6SN43)
  N(6)-biotinyl-L-lysyl-[protein] + hydrogencarbonate + ATP = N(6)-carboxybiotinyl-L-lysyl-[protein] + ADP + phosphate + H(+) [RHEA:13501]
Step 1 of 1: acetyl-CoA carboxytransferase (EC 2.1.3.15). Genes: accD (A33I_16010, U6SLC2), accA (A33I_16005, U6SLP9)
  N(6)-carboxybiotinyl-L-lysyl-[protein] + acetyl-CoA = N(6)-biotinyl-L-lysyl-[protein] + malonyl-CoA [RHEA:54728]
